External stimuli response > pathogen > effector-triggered immunity (ETI) network > RIN4-RPM1 immune signalling > RPM1-interacting factor (RIN4)
Phyllostachys edulis, MapMan bin assignment (PLAZA 5.0)

Identifier: 26.9.2.2.2
Parent bin: External stimuli response > pathogen > effector-triggered immunity (ETI) network > RIN4-RPM1 immune signalling

Genes assigned to this bin (7):
- PH02Gene08867
- PH02Gene28639
- PH02Gene14303
- PH02Gene08374
- PH02Gene36678
- PH02Gene07116
- PH02Gene15965
